Organism: Rasamsonia emersonii CBS 393.64. Proteins placed by automatic annotation (unreviewed entries).

Sub-pathway: (S)-malate from isocitrate
Step 2 of 2: malate synthase (EC 2.3.3.9). Genes: T310_8338 (A0A0F4YHH1)
  glyoxylate + acetyl-CoA + H2O = (S)-malate + CoA + H(+) [RHEA:18181]

Pathway: glyoxylate cycle (carbohydrate metabolism) in Rasamsonia emersonii CBS 393.64.
